Fatty Acid Degradation in Niastella vici DJ57
Subsystem of EMBL GEMs Niastella vici DJ57, a genome-scale metabolic model of Niastella vici DJ57. It holds 3 reactions and 4 genes.
The model file names no subsystems; reactions are grouped by the subsystem or pathway that their identifiers have in BiGG, VMH, KEGG or MetaCyc, so a group may be only a fragment of its pathway.

1. Acyl-CoA dehydrogenase (butanoyl-CoA) (ACOAD1), EC 1.3.99.2
   Crotonoyl-CoA + H+ + NADH -> Butanoyl-CoA + NAD+  (cytosol)
   Genes: WP_081144834.1 or WP_081150984.1 or WP_081154906.1

2. Acyl-CoA dehydrogenase (hexanoyl-CoA) (ACOAD2), EC 1.3.1.44
   H+ + Trans-Hex-2-enoyl-CoA + NADH -> Hexanoyl-CoA (n-C6:0CoA) + NAD+  (cytosol)
   Genes: WP_081150984.1 or WP_081154906.1

3. Fatty acid  CoA ligase  tetradecanoate (FACOAL140)
   ATP + CoA + Tetradecanoate (n-C14:0) -> AMP + Diphosphate + Tetradecanoyl-CoA (n-C14:0CoA)  (cytosol)
   Genes: WP_081151359.1